S-adenosyl-L-methionine biosynthesis in Maudiozyma saulgeensis

Class: Amino-acid biosynthesis. Proteins placed by automatic annotation (unreviewed entries).

Sub-pathway: S-adenosyl-L-methionine from L-methionine
Step 1 of 1: methionine adenosyltransferase (EC 2.5.1.6). Genes: KASA_0N00605G (A0A1X7R3M2)
  L-methionine + ATP + H2O = S-adenosyl-L-methionine + phosphate + diphosphate [RHEA:21080]
